L-methionine biosynthesis via salvage pathway in Metarhizium brunneum

Class: Amino-acid biosynthesis. Proteins placed by automatic annotation (unreviewed entries).

Sub-pathway: S-methyl-5-thio-alpha-D-ribose 1-phosphate from S-methyl-5'-thioadenosine (phosphorylase route)
Step 1 of 1: S-methyl-5'-thioadenosine phosphorylase (EC 2.4.2.28). Genes: MTAP (G6M90_00g039180, A0A7D5UVI9)
  S-methyl-5'-thioadenosine + phosphate = 5-(methylsulfanyl)-alpha-D-ribose 1-phosphate + adenine [RHEA:11852]

Sub-pathway: L-methionine from S-methyl-5-thio-alpha-D-ribose 1-phosphate
Step 1 of 6: S-methyl-5-thioribose-1-phosphate isomerase (EC 5.3.1.23). Genes: MRI1 (G6M90_00g006550, A0A7D5URM0)
  5-(methylsulfanyl)-alpha-D-ribose 1-phosphate = 5-(methylsulfanyl)-D-ribulose 1-phosphate [RHEA:19989]
Step 2 of 6: methylthioribulose 1-phosphate dehydratase (EC 4.2.1.109). Genes: MDE1 (G6M90_00g101670, A0A7D5V2X4)
  5-(methylsulfanyl)-D-ribulose 1-phosphate = 5-methylsulfanyl-2,3-dioxopentyl phosphate + H2O [RHEA:15549]
Step 3 of 6: acireductone synthase (EC 3.1.3.77). Genes: UTR4 (G6M90_00g058040, A0A7D5Z4W0)
  5-methylsulfanyl-2,3-dioxopentyl phosphate + H2O = 1,2-dihydroxy-5-(methylsulfanyl)pent-1-en-3-one + phosphate [RHEA:21700]
Step 5 of 6: acireductone dioxygenase (Ni(2+)-requiring) (EC 1.13.11.53); acireductone dioxygenase (Fe(2+)-requiring) (EC 1.13.11.54). Genes: ADI1 (G6M90_00g088580, A0A7D5V2N1)
  1,2-dihydroxy-5-(methylsulfanyl)pent-1-en-3-one + O2 = 3-(methylsulfanyl)propanoate + CO + formate + 2 H(+) [RHEA:14161]
  1,2-dihydroxy-5-(methylsulfanyl)pent-1-en-3-one + O2 = 4-methylsulfanyl-2-oxobutanoate + formate + 2 H(+) [RHEA:24504]
